Pathway: One carbon pool by folate - Lentzea xerophila
KEGG pathway lxr00670
Organism: Lentzea xerophila (Prokaryotes > Bacteria > Actinomycetota > Lentzea)
Genes are placed on KEGG's reference pathway by orthology. The organism may not use every step.
Only part of this genome's gene assignments is listed here.
Class: Metabolism > Metabolism of cofactors and vitamins

Methionine degradation (module M00035, partly present)
(1) L-Methionine => S-Adenosyl-L-methionine. Orthophosphate + Diphosphate + S-Adenosyl-L-methionine <=> ATP + L-Methionine + H2O (R00177, EC 2.5.1.6). Catalysed by S-adenosylmethionine synthetase: metK (ACRSBM_11085), metK (ACRSBM_15610), metK (ACRSBM_17210).
(2) S-Adenosyl-L-methionine => S-Adenosyl-L-homocysteine. Reaction R04858.
(3) S-Adenosyl-L-homocysteine => L-Homocysteine. S-Adenosyl-L-homocysteine + H2O <=> Adenosine + L-Homocysteine (R00192, EC 3.13.2.1). Catalysed by adenosylhomocysteinase: ahcY (ACRSBM_01255), ahcY (ACRSBM_15615).
(4) L-Serine + L-Homocysteine => L-Cystathionine. Reaction R01290.

Further reactions
Tetrahydrofolate <=> 5,10-Methylenetetrahydrofolate. 5,10-Methylenetetrahydrofolate + Glycine + H2O <=> Tetrahydrofolate + L-Serine (R00945, EC 2.1.2.1). Catalysed by glycine hydroxymethyltransferase: glyA (ACRSBM_06290), glyA (ACRSBM_14040), glyA (ACRSBM_41255).
L-Cystathionine => L-Cysteine. L-Cystathionine + H2O <=> L-Cysteine + Ammonia + 2-Oxobutanoate (R01001, EC 4.4.1.1). Catalysed by cystathionine gamma-lyase: ACRSBM_04155.
5-Methyltetrahydrofolate <=> Tetrahydrofolate. 5-Methyltetrahydrofolate + L-Homocysteine <=> Tetrahydrofolate + L-Methionine (R00946, EC 2.1.1.13). Catalysed by 5-methyltetrahydrofolate--homocysteine methyltransferase: metH (ACRSBM_11500), metH (ACRSBM_22530).
Tetrahydrofolate <=> 5,10-Methylenetetrahydrofolate. [Protein]-S8-aminomethyldihydrolipoyllysine + Tetrahydrofolate <=> Dihydrolipoylprotein + 5,10-Methylenetetrahydrofolate + Ammonia (R04125, EC 2.1.2.10). Catalysed by glycine cleavage system T protein (aminomethyltransferase): gcvT (ACRSBM_06285).
5,10-Methylenetetrahydrofolate <=> Tetrahydrofolate. 5,10-Methylenetetrahydrofolate + dUMP + NADPH + H+ <=> Tetrahydrofolate + dTMP + NADP+ (R06613, EC 2.1.1.148). Catalysed by thymidylate synthase (FAD): thyX (ACRSBM_05265).
5,10-Methylenetetrahydrofolate => 5-Methyltetrahydrofolate. 5-Methyltetrahydrofolate + NAD+ <=> 5,10-Methylenetetrahydrofolate + NADH + H+ (R07168, EC 1.5.1.54). Catalysed by methylenetetrahydrofolate reductase (NADH): metF (ACRSBM_29810).
5,10-Methenyltetrahydrofolate => Folinic acid. Folinic acid <=> 5,10-Methenyltetrahydrofolate + H2O (R02300, EC 2.1.2.10). Catalysed by glycine cleavage system T protein (aminomethyltransferase): gcvT.
5,10-Methenyltetrahydrofolate => Tetrahydrofolate. 5'-Phosphoribosylglycinamide + 5,10-Methenyltetrahydrofolate + H2O <=> 5'-Phosphoribosyl-N-formylglycinamide + Tetrahydrofolate (R04326, EC 2.1.2.2). Catalysed by phosphoribosylglycinamide formyltransferase 1: purN (ACRSBM_00175).
10-Formyltetrahydrofolate => Tetrahydrofolate. 10-Formyltetrahydrofolate + H2O <=> Formate + Tetrahydrofolate (R00944, EC 3.5.1.10). Catalysed by formyltetrahydrofolate deformylase: purU (ACRSBM_14090), purU (ACRSBM_42455).
10-Formyltetrahydrofolate <=> Tetrahydrofolate. 10-Formyltetrahydrofolate + 5'-Phosphoribosylglycinamide <=> Tetrahydrofolate + 5'-Phosphoribosyl-N-formylglycinamide (R04325, EC 2.1.2.2). Catalysed by phosphoribosylglycinamide formyltransferase 1: purN.
10-Formyltetrahydrofolate <=> Tetrahydrofolate. 10-Formyltetrahydrofolate + 1-(5'-Phosphoribosyl)-5-amino-4-imidazolecarboxamide <=> Tetrahydrofolate + 1-(5'-Phosphoribosyl)-5-formamido-4-imidazolecarboxamide (R04560, EC 2.1.2.3). Catalysed by phosphoribosylaminoimidazolecarboxamide formyltransferase / IMP cyclohydrolase: purH (ACRSBM_00180).
L-Homocysteine => L-Methionine. S-Methyl-L-methionine + L-Homocysteine <=> 2 L-Methionine (R11063, EC 2.1.1.10). Catalysed by homocysteine S-methyltransferase: mmuM (ACRSBM_12920).

Other genes on the map
gcvP (ACRSBM_07920): glycine cleavage system P protein (glycine dehydrogenase) [K00281; EC 1.4.4.2]
lpdA (ACRSBM_02700): dihydrolipoyl dehydrogenase [K00382; EC 1.8.1.4]
lpdA (ACRSBM_30170): dihydrolipoyl dehydrogenase [K00382; EC 1.8.1.4]
gcvH (ACRSBM_01710): glycine cleavage system H protein [K02437]
gcvH (ACRSBM_07890): glycine cleavage system H protein [K02437]

Modules complete in this genome
Glycine cleavage system (M00621)
